Pseudarthrosis
Mus musculus, Rat Genome Database disease ontology annotations

A pathologic entity characterized by deossification of a weight-bearing long bone, followed by bending and pathologic fracture, with inability to form normal BONY CALLUS leading to existence of the 'false joint' that gives the condition its name. (Dorland, 27th ed)

Identifier: DOID:9007769
Synonyms: Pseudarthroses; Pseudoarthroses; Pseudoarthrosis
Parent terms: is a Ununited Fractures
Child terms with annotated genes: Osteofibrous Dysplasia (1)
Evidence codes: ISO sequence orthology

Genes annotated directly (3):
- Inpp5e (inositol polyphosphate-5-phosphatase E): ISO from ClinVar PMID:15786477
- Nf1 (neurofibromin 1): ISO PMID:8820972
- Tnfrsf13b (tumor necrosis factor receptor superfamily, member 13b): ISO from ClinVar PMID:16007086

Further genes annotated to more specific terms (1):
- Met (met proto-oncogene, receptor tyrosine kinase)
